Molybdopterin biosynthesis in Staphylococcus massiliensis S46

Class: Cofactor biosynthesis. Proteins placed by automatic annotation (unreviewed entries).

Member: molybdopterin molybdotransferase (EC 2.10.1.1). Genes: C273_04055 (K9ANL1)
  adenylyl-molybdopterin + molybdate = Mo-molybdopterin + AMP + H(+) [RHEA:35047]
Member: GTP 3',8-cyclase (EC 4.1.99.22). Genes: moaA (C273_04030, K9ANK9)
  GTP + AH2 + S-adenosyl-L-methionine = (8S)-3',8-cyclo-7,8-dihydroguanosine 5'-triphosphate + 5'-deoxyadenosine + L-methionine + A + H(+) [RHEA:49576]
Member: cyclic pyranopterin monophosphate synthase (EC 4.6.1.17). Genes: moaC (C273_04060, K9ANT4)
  (8S)-3',8-cyclo-7,8-dihydroguanosine 5'-triphosphate = cyclic pyranopterin phosphate + diphosphate [RHEA:49580]
Other members. Genes: C273_04040 (K9B5C3), C273_04065 (K9B5C6)
